Selenoamino acid metabolism in Lactobacillus plantarum ZJ316
Subsystem of AGORA2 Lactobacillus plantarum ZJ316, a genome-scale metabolic model of Lactobacillus plantarum ZJ316, version 2.01. It holds 4 reactions and 5 genes.
Reactions are grouped by the subsystem they have in other AGORA2 strains.

1. Cystathionine Gamma-Lyase, EC 4.4.1.1
   Water + selenomethionine <=> 2-Oxobutanoate + Methaneselenol + Ammonium  (cytoplasm)
   Genes: 1284663.3.453.peg
   KEGG R04770

2. Se-Adenosylselenohomocysteine Hydrolase, EC 3.3.1.1
   Water + Se-Adenosylselenohomocysteine => Adenosine + Selenohomocysteine  (cytoplasm)
   Genes: C7M33_RS02085 [WP_003642674.1]
   MetaNetX MNXR4794

3. Selanocystathionine Beta-Synthase, EC 4.2.1.22
   Selenohomocysteine + L-serine => Water + Selenocystathionine  (cytoplasm)
   Genes: ZJ316_RS02175
   MetaNetX MNXR4803

4. selenocysteine synthase, EC 2.9.1.1
   Selenophosphate + L-Seryl-tRNA(Sec) => proton + hydrogenphosphate + L-Selenocysteinyl-tRNA(Sec)  (cytoplasm)
   Genes: WP_003645817.1 or ZJ316_RS04115